Atrazine degradation in Pseudogulbenkiania sp. (strain NH8B)
Subsystem of Path2Models BMID000000141975, a genome-scale metabolic model of Pseudogulbenkiania sp. (strain NH8B). It holds 1 reaction and 3 genes.
The model assigns no subsystems; reactions are grouped by the KEGG pathway of their KEGG reaction, so a group may be only a fragment of its pathway. Arrows are two-way because the pipeline did not curate directions.

- 2 H(+) + urea + H2O <-> CO(2) + 2 NH4(+) in the intracellular. Urea amidohydrolase (EC 3.5.1.5), encoded by NH8B_2032 or NH8B_2033 or NH8B_2034. KEGG R00131.